Thymidylate biosynthesis in Archangium gephyra DSM 2261

Genome GCF_001027285.1 (Myxococcota); 4 of 7 orthologous groups present.

- Dcd, dCTP deaminase (COG0717; EC 3.5.4.13): AA314_RS53260 (WP_075336041.1, 176 aa), AA314_RS53265 (WP_082175583.1, 229 aa)
- Dut, dUTP pyrophosphatase (dUTPase) (COG0756; EC 3.6.1.23): AA314_RS38480 (WP_047859579.1, 151 aa)
- ThyA, Thymidylate synthase (COG0207; EC 2.1.1.45): AA314_RS42030 (WP_047863013.1, 264 aa)
- Tmk, Thymidylate kinase (COG0125; EC 2.7.4.9): AA314_RS23645 (WP_047857327.1, 224 aa), AA314_RS35205 (WP_047859088.1, 568 aa)
Not found in this genome: NrdD (COG1328), Dut2 (COG4508), ThyX (COG1351)
